Gluconeogenesis in Paenibacillus whitsoniae

Class: Carbohydrate biosynthesis. Proteins placed by automatic annotation (unreviewed entries).

Member: glucose-6-phosphate isomerase (EC 5.3.1.9). Genes: pgi (EJQ19_09975, A0A3S0BME7)
  alpha-D-glucose 6-phosphate = beta-D-fructose 6-phosphate [RHEA:11816]
Member: triose-phosphate isomerase (EC 5.3.1.1). Genes: tpiA (EJQ19_25250, A0A3S0BI27)
  D-glyceraldehyde 3-phosphate = dihydroxyacetone phosphate [RHEA:18585]
Member: L-serine ammonia-lyase (EC 4.3.1.17). Genes: sdaAB (EJQ19_00835, A0A3S0CFV2)
  L-serine = pyruvate + NH4(+) [RHEA:19169]
